Tyrosine metabolism - Gallaecimonas pentaromativorans 10A
KEGG pathway gpm00350
Organism: Gallaecimonas pentaromativorans 10A
The steps and any description are KEGG's general ones. This genome's genes are matched to them by orthology.
Only part of this genome's gene assignments is listed here.
Class: Metabolism > Amino acid metabolism

Reactions:
- L-Tyrosine <=> 3-(4-Hydroxyphenyl)pyruvate. L-Tyrosine + 2-Oxoglutarate <=> 3-(4-Hydroxyphenyl)pyruvate + L-Glutamate (R00734, EC 2.6.1.9). Catalysed by histidinol-phosphate aminotransferase: hisC (AAHF08_06305).
- 4-Maleylacetoacetate <=> 4-Fumarylacetoacetate (R03181, EC 5.2.1.2). Catalysed by maleylacetoacetate isomerase: maiA (AAHF08_07880).
